2-deoxy-D-ribose 1-phosphate degradation in Bifidobacterium bohemicum DSM 22767

Class: Carbohydrate degradation. Proteins placed by automatic annotation (unreviewed entries).

Sub-pathway: D-glyceraldehyde 3-phosphate and acetaldehyde from 2-deoxy-alpha-D-ribose 1-phosphate
Step 2 of 2: deoxyribose-phosphate aldolase (EC 4.1.2.4). Genes: deoC (BBOH_0265, A0A086ZJU3)
  2-deoxy-D-ribose 5-phosphate = D-glyceraldehyde 3-phosphate + acetaldehyde [RHEA:12821]
